FMN biosynthesis in Paludifilum halophilum

Class: Cofactor biosynthesis. Proteins placed by automatic annotation (unreviewed entries).

Sub-pathway: FMN from riboflavin (ATP route)
Step 1 of 1: riboflavin kinase (EC 2.7.1.26); FAD synthase (EC 2.7.7.2). Genes: ribF (CHM34_00235, A0A235BE99)
  riboflavin + ATP = FMN + ADP + H(+) [RHEA:14357]
  FMN + ATP + H(+) = FAD + diphosphate [RHEA:17237]
